NAD de novo biosynthesis I (from aspartate) in Hypericibacter adhaerens
Subsystem of Hypericibacter-adhaerens (paromita98/RECONSTRUCTION-OF-GENOME-SCALE-METABOLIC-MODEL), a genome-scale metabolic model of Hypericibacter adhaerens. It holds 9 reactions and 2 genes.

reaction | equation | compartment | EC | gene rule | PMID
rxn00105_c0: ATP:nicotinamide-nucleotide adenylyltransferase | ATP + Nicotinamide ribonucleotide ⇌ PPi + NAD | cytosol | 2.7.7.18 | - | -
rxn00262_c0: L-Aspartic acid:oxygen oxidoreductase (deaminating) | H2O + O2 + L-Aspartate → H2O2 + NH3 + Oxaloacetate | cytosol | 1.4.3.16 | NZ_CP042582_1_5247734_5245953 | -
rxn00338_c0: L-aspartate:oxygen oxidoreductase | O2 + L-Aspartate → H+ + H2O2 + Iminoaspartate | cytosol | 1.4.3.16 | NZ_CP042582_1_5247734_5245953 | -
rxn02988_c0: glycerone phosphate:iminosuccinate alkyltransferase (cyclizing) | Iminoaspartate + Glycerone-phosphate → 2 H2O + Phosphate + Quinolinate | cytosol | 2.5.1.72 | - | -
rxn02402_c0: Nicotinate-nucleotide:pyrophosphate phosphoribosyltransferase (carboxylating) | H+ + PRPP + Quinolinate → PPi + CO2 + Nicotinate ribonucleotide | cytosol | 2.4.2.19 | - | -
rxn02155_c0: ATP:nicotinamide-nucleotide adenylyltransferase | ATP + Nicotinate ribonucleotide ⇌ PPi + Deamido-NAD | cytosol | 2.7.7.18 | - | -
rxn00138_c0: deamido-NAD+:ammonia ligase (AMP-forming) | NH3 + ATP + Deamido-NAD → PPi + 2 H+ + NAD + AMP | cytosol | 6.3.5.1 | NZ_CP042582_1_994997_993294 | -
rxn00190_c0: Deamido-NAD+:L-glutamine amido-ligase (AMP-forming) | H2O + ATP + L-Glutamine + Deamido-NAD → PPi + 2 H+ + NAD + L-Glutamate + AMP | cytosol | 6.3.5.1 | NZ_CP042582_1_994997_993294 | -
rxn08168_c0: L-aspartate : fumarate oxidoreductase (deaminating) | L-Aspartate + Fumarate → H+ + Succinate + Iminoaspartate | cytosol | 1.4.3.16 | NZ_CP042582_1_5247734_5245953 | -

Genes: NZ_CP042582_1_994997_993294, NZ_CP042582_1_5247734_5245953